One subsystem of EMBL GEMs Methylosarcina fibrata AML C10, a genome-scale metabolic model of Methylosarcina fibrata AML C10: 3 reactions and 1 gene.
The model file names no subsystems; reactions are grouped by the subsystem or pathway that their identifiers have in BiGG, VMH, KEGG or MetaCyc, so a group may be only a fragment of its pathway.

reaction | equation | compartment | EC | gene rule | PMID
Histidinol phosphate transaminase | L-Glutamate + 3-(Imidazol-4-yl)-2-oxopropyl phosphate => 2-Oxoglutarate + H+ + L-Histidinol phosphate | cytosol | 2.6.1.9 | WP_020562930.1 | -
5 deoxyribos 5 ylhomocysteinase | H2O + S-Ribosyl-L-homocysteine => L-Homocysteine + D-Ribose | cytosol | 4.4.1.21 | - | -
O succinylhomoserine lyase  methanethiol | O-Succinyl-L-homoserine + Methanethiol => H+ + L-Methionine + Succinate | cytosol | 4.2.99.9 | - | -

Subsystem: Amino acids and related molecules